Organism: Xenopus tropicalis

Receptors in cell-cell communication lists:
[this ligand] (Leucine-rich repeat and immunoglobulin-like domain-containing nogo receptor-interacting protein 1): listed by ConnectomeDB2025; inferred from the human pair; PMID 22514275

Ligand: lingo1
Protein name: Leucine-rich repeat and immunoglobulin-like domain-containing nogo receptor-interacting protein 1